One subsystem of AGORA2 Helicobacter macacae MIT 99 5501, a genome-scale metabolic model of Helicobacter macacae MIT 99 5501, version 2.01: 10 reactions and 8 genes.
Reactions are grouped by the subsystem they have in other AGORA2 strains.

1. 3,4-Dihydroxy-2-butanone-4-phosphate synthase, EC 4.1.99.12
   D-ribulose 5-phosphate(2-) → 3,4-dihydroxy-2-butanone 4-phosphate + Formate + H+  (cytoplasm)
   Genes: HMPREF2086_RS06480

2. riboflavin synthase, EC 2.5.1.9
   4-(1-D-Ribitylamino)-5-aminouracil + 3,4-dihydroxy-2-butanone 4-phosphate → 6,7-Dimethyl-8-(1-D-ribityl)lumazine + 2 H2O + phosphate  (cytoplasm)
   Genes: HMPREF2086_RS03005

3. riboflavin synthase, EC 2.5.1.9
   2 6,7-Dimethyl-8-(1-D-ribityl)lumazine → 4-(1-D-Ribitylamino)-5-aminouracil + Riboflavin  (cytoplasm)
   Genes: HMPREF2086_RS03870

4. Riboflavin Kinase, EC 2.7.1.26
   ATP + Riboflavin → ADP + FMN + H+  (cytoplasm)
   Genes: HMPREF2086_RS07075

5. FMN Adenylyltransferase, EC 2.7.7.2
   ATP + FMN + H+ → FAD + Diphosphate  (cytoplasm)
   Genes: HMPREF2086_RS07075

6. GTP cyclohydrolase II, EC 3.5.4.25
   GTP + 3 H2O → 2,5-Diamino-6-hydroxy-4-(5-phosphoribosylamino)-pyrimidine + Formate + 2 H+ + Diphosphate  (cytoplasm)
   Genes: HMPREF2086_RS06480 or HMPREF2086_RS06030

7. diaminohydroxyphosphoribosylaminopyrimidine deaminase, EC 3.5.4.26
   2,5-Diamino-6-hydroxy-4-(5-phosphoribosylamino)-pyrimidine + H2O + H+ → 5-Amino-6-(5-phosphoribosylamino)uracil + Ammonium  (cytoplasm)
   Genes: HMPREF2086_RS00350

8. 5-amino-6-(5-phosphoribosylamino)uracil reductase, EC 1.1.1.193
   5-Amino-6-(5-phosphoribosylamino)uracil + H+ + NADPH → 5-Amino-6-(5-phosphoribitylamino)uracil + NADP+  (cytoplasm)
   Genes: HMPREF2086_RS00350

9. GTP diphosphokinase, EC 2.7.6.5
   ATP + GTP → AMP + Guanosine 3-diphosphate 5-triphosphate + H+  (cytoplasm)
   Genes: HMPREF2086_RS03110

10. 5-Nucleotidase (dTMP), EC 3.1.3.35, 3.1.3.5, 3.1.3.89
   H2O + NMN → phosphate + N-Ribosylnicotinamide  (cytoplasm)
   Genes: HMPREF2086_RS05885

Genes: HMPREF2086_RS00350, HMPREF2086_RS06480, HMPREF2086_RS07075, HMPREF2086_RS06030, HMPREF2086_RS03110, HMPREF2086_RS05885, HMPREF2086_RS03005, HMPREF2086_RS03870

Subsystem: Vitamin B2 metabolism